Organism: Gallus gallus

Inferred computationally, by protein orthology, from the curated human pathway; names of forms and residue numbers follow that pathway's proteins.

Steps, following the curated links (steps without a link are placed after those that make their inputs):

1. RUNX1:CBFB binds EP300
Equation: EP300 + RUNX1:CBFB → RUNX1:CBFB:EP300
Takes place in: nucleoplasm
Where:
  RUNX1:CBFB = complex of RUNX1, CBFB
  RUNX1:CBFB:EP300 = complex of EP300, RUNX1:CBFB
Evidence (PubMed): 18695000, 16917507
Follows, from another pathway: CBFB binds RUNX1
Followed by: step 2

2. HIPK2 phosphorylates RUNX1 and EP300
Equation: RUNX1:CBFB:EP300 + 5 ATP → p-S249,S273,S276-RUNX1:CBFB:p-S,T-EP300 + 5 ADP
Takes place in: nucleoplasm
Enzyme or catalyst: HIPK2, protein serine/threonine kinase activity (EC 2.7.11.-)
Where:
  p-S249,S273,S276-RUNX1:CBFB:p-S,T-EP300 = complex of phospho-EP300, p-S249,S273,S276-RUNX1:CBFB
  phospho-EP300: with O-phospho-L-serine, O-phospho-L-threonine
  p-S249,S273,S276-RUNX1:CBFB = complex of CBFB, phospho-RUNX1
  phospho-RUNX1: with O-phospho-L-serine at 249, O-phospho-L-threonine at 273, O-phospho-L-serine at 276
Evidence (PubMed): 18695000, 16917507

3. HIPK2 phosphorylates RUNX1
Equation: 3 ATP + RUNX1:CBFB → p-S249,S273,S276-RUNX1:CBFB + 3 ADP
Takes place in: nucleoplasm
Enzyme or catalyst: HIPK2, protein serine/threonine kinase activity (EC 2.7.11.-)
Evidence (PubMed): 18695000, 16917507
Follows, from another pathway: CBFB binds RUNX1

4. RUNX1 binds PRC1 complexes
Equation: (PRC1.4,PRC1.5) + RUNX1:CBFB → RUNX1:CBFB:(PRC1.4,PRC1.5)
Takes place in: nucleoplasm
Where:
  (PRC1.4,PRC1.5) = any of PRC1.4, PRC1.5
  PRC1.4 = complex of SCMH1-2, PHC1,PHC2,PHC3, BMI1, RING1,RNF2, CBX2,CBX4,CBX8
  PHC1,PHC2,PHC3 = any of PHC1, PHC2, PHC3
  RING1,RNF2 = any of A0A8V0X6G2, RNF2
  CBX2,CBX4,CBX8 = any of CBX2, CBX4, CBX8
  PRC1.5 = complex of Casein kinase II, RYBP,YAF2, PCGF5, RING1,RNF2, AUTS2
  Casein kinase II = complex of 2 Ghost homologue of CSNK2B, CSN2KA dimer
  CSN2KA dimer = any of CSNK2A1 dimer, CSNK2A1:CSNK2A2, CSNK2A2 dimer
  CSNK2A1 dimer = complex of 2 CSNK2A1
  CSNK2A1:CSNK2A2 = complex of CSNK2A1, CSNK2A2
  CSNK2A2 dimer = complex of 2 CSNK2A2
  RYBP,YAF2 = any of RYBP, YAF2
  RUNX1:CBFB:(PRC1.4,PRC1.5) = complex of (PRC1.4,PRC1.5), RUNX1:CBFB
Evidence (PubMed): 22325351
Follows, from another pathway: CBFB binds RUNX1

5. RUNX1 binds the SWI/SNF complex
Equation: SWI/SNF chromatin remodelling complex + RUNX1:CBFB → RUNX1:CBFB:SWI/SNF
Takes place in: nucleoplasm
Where:
  SWI/SNF chromatin remodelling complex = complex of SMARCA2,SMARCA4:SMARCB1:SMARCC1:SMARCC2, SWI/SNF additional components
  SMARCA2,SMARCA4:SMARCB1:SMARCC1:SMARCC2 = complex of SMARCB1, SMARCC2, SMARCC1, SMARCA2,SMARCA4
  SMARCA2,SMARCA4 = any of SMARCA2, SMARCA4
  SWI/SNF additional components = any of ARID1A, ARID1B, PBRM1, SMARCD1, SMARCD2, SMARCD3, SMARCE1, ACTL6A
  RUNX1:CBFB:SWI/SNF = complex of SWI/SNF chromatin remodelling complex, RUNX1:CBFB
Evidence (PubMed): 20506188
Follows, from another pathway: CBFB binds RUNX1

Members (33): A0A8V0X6G2, ACTL6A, ARID1A, ARID1B, AUTS2, BMI1, CBFB, CBX2, CBX4, CBX8, CSNK2A1, CSNK2A2, EP300, HIPK2, PBRM1, PCGF5, PHC1, PHC2, PHC3, RNF2, RUNX1, RYBP, SCMH1, SMARCA2, SMARCA4, SMARCB1, SMARCC1, SMARCC2, SMARCD1, SMARCD2, SMARCD3, SMARCE1, YAF2

These steps make up the pathway: RUNX1 interacts with co-factors whose precise effect on RUNX1 targets is not known
Reactome R-GGA-8939243

Parent pathway: Transcriptional regulation by RUNX1

Evidence (PubMed): 22325351, 18695000, 16917507, 20506188